# Solute transport > channels > MCU calcium uniporter complex

Organism: Zea mays
Source: MapMan bin assignment (PLAZA 5.0)

Solute transport > channels > MCU calcium uniporter complex > channel component MCU (6):
- LOC100277380 (uncharacterized LOC100277380)
- LOC100381807 (Calcium uniporter protein 5 mitochondrial)
- LOC103633091 (Calcium uniporter protein 4 mitochondrial)
- LOC103639403 (Calcium uniporter protein 4 mitochondrial)
- LOC103651677 (calcium uniporter protein 6, mitochondrial)
- LOC111590560 (calcium uniporter protein 2, mitochondrial)

Solute transport > channels > MCU calcium uniporter complex > regulator component MICU (4):
LOC100382185, LOC100280730, LOC100274368, LOC103627407

Identifier: 24.3.15
Parent bin: Solute transport > channels
Child terms with annotated genes: Solute transport > channels > MCU calcium uniporter complex > channel component MCU (6); Solute transport > channels > MCU calcium uniporter complex > regulator component MICU (4)
